L-methionine biosynthesis via de novo pathway in Aspergillus sclerotioniger CBS 115572

Class: Amino-acid biosynthesis. Proteins placed by automatic annotation (unreviewed entries).

Sub-pathway: L-homoserine from L-aspartate
Step 3 of 3: homoserine dehydrogenase (EC 1.1.1.3). Genes: BO94DRAFT_518583 (A0A317WGX0)
  L-homoserine + NADP(+) = L-aspartate 4-semialdehyde + NADPH + H(+) [RHEA:15761]

Not placed at a step:
Other members. Genes: BO94DRAFT_532608 (A0A317X9U5)
